EMBL GEMs Bacillus solimangrovi GH2 4: NAD Metabolism
Organism: Bacillus solimangrovi GH2 4
6 reactions and 5 genes.
The model file names no subsystems; reactions are grouped by the subsystem or pathway that their identifiers have in BiGG, VMH, KEGG or MetaCyc, so a group may be only a fragment of its pathway.

reaction | equation | compartment | EC | gene rule | PMID
Nicotinate-mononucleotide adenylyltransferase | ATP + Deamino-NAD+ + L-Glutamine + H2O → AMP + L-Glutamate + H+ + NAD+ + Diphosphate | cytosol | 6.3.5.1 | WP_069718488.1 | -
Nicotinamide ribonucleotide phosphohydrolase | H2O + NMN → Phosphate + N Ribosylnicotinamide C11H15N2O5 | cytosol | 3.1.3.5 | WP_069715928.1 or WP_069717049.1 | -
Purine nucleoside phosphorylase | Phosphate + N Ribosylnicotinamide C11H15N2O5 ⇌ H+ + Nicotinamide + Alpha-D-Ribose 1-phosphate | cytosol | 2.4.2.1 | WP_069716499.1 or WP_069716500.1 | -
Nucleotide phosphatase | H+ + Nicotinate + Alpha-D-Ribose 1-phosphate → Phosphate + Nicotinate D-ribonucleoside | cytosol | 2.4.2.1 | - | -
Nicotinate D-ribonucleotide synthase (ATP) | ATP + Nicotinate D-ribonucleoside → ADP + H+ + Nicotinate D-ribonucleotide | cytosol | 2.7.1.173 | WP_069715928.1 | -
5'-nucleotidase | H2O + Nicotinate D-ribonucleotide → Phosphate + Nicotinate D-ribonucleoside | cytosol | 3.1.3.5 | WP_069717049.1 | -

Genes: WP_069718488.1, WP_069715928.1, WP_069717049.1, WP_069716499.1, WP_069716500.1